Exchange and demand reactions in Roseivivax atlanticus 22II s10s
Subsystem of EMBL GEMs Roseivivax atlanticus 22II s10s, a genome-scale metabolic model of Roseivivax atlanticus 22II s10s. It holds 147 reactions.

Boundary reactions, extracellular space, both ways: D-Glucose; H2O; 2',3'-Cyclic AMP; 2',3'-Cyclic CMP; 2',3'-Cyclic GMP; 2',3'-Cyclic UMP; H+; 2-Phosphoglycolate; 3,4-Dihydroxybenzoate; L-Leucine; 3'-AMP; 3'-cmp; 3'-GMP; 3 Hydroxyphenylacetic acid; 3-Methylbutanoic acid; 3'-UMP; 4-Hydroxybenzoate; L-Alanine; Chloride; Dextrin; L-Arabinose; 4-Aminobutanoate; Acetoacetate; Acetaldehyde; Acetate; Choline; Phosphate; Adenosine; Ammonium; L-Asparagine; D-Alanine; Glycine; L-Arginine; Cys-Gly; Maltose; N-Acetyl-D-glucosamine(anhydrous)N-Acetylmuramic acid; D Arabinose; Fe3+; L-Lysine; Ornithine; Potassium; L-Proline; Methanol; Butanol; Butanesulfonate; Butyrate (n-C4:0); Benzoate; Calcium; Choline sulfate; Citrate; Magnesium; Mn2+; Co2+; Zinc; Succinate; Formate; Oxalate; CO2; Cu2+; Cu+; O2; L-Glutamate; Diacetyl; Decanoate (n-C10:0); Dimethyl sulfide; Dimethyl sulfoxide; Deoxyribose; D-Serine; D-Galacturonate; Ethanolamine; Ethanesulfonate; Ethanol; H2; Fe2+; Enterochelin; Fe-enterobactin; Formamide; D-Fructose; D-Galactonate; D-Galactarate; Reduced glutathione; D-Gluconate; D-Glucuronate; Glycine betaine; Glycerol; Guanosine; Guanine; Hydrogen sulfide; Hexanesulfonate; L-Histidine; 4-Hydroxyphenylacetate; Hypoxanthine; Taurine; L-Isoleucine; Myo-Inositol; Isethionic acid; KDO(2)-lipid IV(A); KDO(2)-lipid (A); Maltoheptaose; Two linked disacharide pentapeptide murein units (uncrosslinked, middle of chain); Two disacharide linked murein units, pentapeptide crosslinked tetrapeptide (A2pm->D-ala) (middle of chain); Three disacharide linked murein units (pentapeptide crosslinked tetrapeptide (A2pm->D-ala) tetrapeptide corsslinked tetrapeptide (A2pm->D-ala)) (middle of chain); Two disacharide linked murein units, tetrapeptide corsslinked tetrapeptide (A2pm->D-ala) (middle of chain); Three disacharide linked murein units (tetrapeptide crosslinked tetrapeptide (A2pm->D-ala) & tetrapeptide corsslinked tetrapeptide (A2pm->D-ala)) (middle of chain); Two linked disacharide pentapeptide and tetrapeptide murein units (uncrosslinked, middle of chain); Two linked disacharide tetrapeptide murein units (uncrosslinked, middle of chain); Two linked disacharide tetrapeptide and tripeptide murein units (uncrosslinked, middle of chain); Two linked disacharide pentapeptide and tripeptide murein units (uncrosslinked, middle of chain); L-Methionine; Molybdate; Undecaprenyl diphosphate; Methanesulfonate; Nicotinate; Nitrite; Nitrate; Uridine; Undecaprenyl diphosphate galactose-rhamnose-mannose-abequose-acetyl; Octanoate (n-C8:0); Phenylacetic acid; Phthiocerol dimycocerosate A (Mtb); Propionate (n-C3:0); L-Prolinylglycine; Putrescine; Pyruvate; Sulfate; L-Valine; Spermidine; D-Ribose; Salmochelin-S4-Fe-III; Salmochelin-S4; Sulfite; Sulfur; Sucrose; Sulfoacetate; Thiamin; Toluene; Trehalose; Thiosulfate; Undecaprenyl phosphate; Xanthine; D-Xylose.
Boundary reactions, cytosol, leaves the system: 2-Octaprenyl-6-hydroxyphenol; 5'-deoxyribose; Bis-molybdopterin guanine dinucleotide; Heme O; Lipoate (protein bound); Siroheme.